Organism: Paraburkholderia rhizosphaerae. Proteins placed by automatic annotation (unreviewed entries).

Sub-pathway: L-histidine from 5-phospho-alpha-D-ribose 1-diphosphate
Step 1 of 9: ATP phosphoribosyltransferase (EC 2.4.2.17). Genes: hisG (BX592_12738, A0A4R8LD39)
  1-(5-phospho-beta-D-ribosyl)-ATP + diphosphate = 5-phospho-alpha-D-ribose 1-diphosphate + ATP [RHEA:18473]
Step 2 of 9: phosphoribosyl-ATP diphosphatase (EC 3.6.1.31). Genes: hisE (BX592_12747, A0A4R8LBE4)
  1-(5-phospho-beta-D-ribosyl)-ATP + H2O = 1-(5-phospho-beta-D-ribosyl)-5'-AMP + diphosphate + H(+) [RHEA:22828]
Step 3 of 9: phosphoribosyl-AMP cyclohydrolase (EC 3.5.4.19); phosphoribosyl-ATP diphosphatase (EC 3.6.1.31). Genes: hisI (BX592_12746, A0A4R8LB66)
  1-(5-phospho-beta-D-ribosyl)-5'-AMP + H2O = 1-(5-phospho-beta-D-ribosyl)-5-[(5-phospho-beta-D-ribosylamino)methylideneamino]imidazole-4-carboxamide [RHEA:20049]
  1-(5-phospho-beta-D-ribosyl)-ATP + H2O = 1-(5-phospho-beta-D-ribosyl)-5'-AMP + diphosphate + H(+) [RHEA:22828]
Step 4 of 9: 1-(5-phosphoribosyl)-5-[(5-phosphoribosylamino)methylideneamino]imidazole-4-carboxamide isomerase (EC 5.3.1.16). Genes: hisA (BX592_12744, A0A4V3HD96)
  1-(5-phospho-beta-D-ribosyl)-5-[(5-phospho-beta-D-ribosylamino)methylideneamino]imidazole-4-carboxamide = 5-[(5-phospho-1-deoxy-D-ribulos-1-ylimino)methylamino]-1-(5-phospho-beta-D-ribosyl)imidazole-4-carboxamide [RHEA:15469]
Step 5 of 9: imidazole glycerol-phosphate synthase (EC 4.3.2.10). Genes: hisF (BX592_12745, A0A4R8LCD0)
  5-[(5-phospho-1-deoxy-D-ribulos-1-ylimino)methylamino]-1-(5-phospho-beta-D-ribosyl)imidazole-4-carboxamide + L-glutamine = D-erythro-1-(imidazol-4-yl)glycerol 3-phosphate + 5-amino-1-(5-phospho-beta-D-ribosyl)imidazole-4-carboxamide + L-glutamate + H(+) [RHEA:24793]
Step 5 of 9: imidazole glycerol-phosphate synthase (EC 4.3.2.10); glutaminase (EC 3.5.1.2). Genes: hisH (BX592_12743, A0A4R8LBA6)
  5-[(5-phospho-1-deoxy-D-ribulos-1-ylimino)methylamino]-1-(5-phospho-beta-D-ribosyl)imidazole-4-carboxamide + L-glutamine = D-erythro-1-(imidazol-4-yl)glycerol 3-phosphate + 5-amino-1-(5-phospho-beta-D-ribosyl)imidazole-4-carboxamide + L-glutamate + H(+) [RHEA:24793]
  L-glutamine + H2O = L-glutamate + NH4(+) [RHEA:15889]
Step 6 of 9: imidazoleglycerol-phosphate dehydratase (EC 4.2.1.19). Genes: hisB (BX592_12741, A0A4R8LBA4)
  D-erythro-1-(imidazol-4-yl)glycerol 3-phosphate = 3-(imidazol-4-yl)-2-oxopropyl phosphate + H2O [RHEA:11040]
Step 7 of 9: histidinol-phosphate transaminase (EC 2.6.1.9). Genes: hisC (BX592_12740, A0A4R8LDJ0), hisC (BX592_11318, A0A4R8LM28), hisC (BX592_103266, A0A4R8LYI9)
  L-histidinol phosphate + 2-oxoglutarate = 3-(imidazol-4-yl)-2-oxopropyl phosphate + L-glutamate [RHEA:23744]
Step 9 of 9: histidinol dehydrogenase (EC 1.1.1.23). Genes: hisD (BX592_12739, A0A4R8LDG0)
  L-histidinol + 2 NAD(+) + H2O = L-histidine + 2 NADH + 3 H(+) [RHEA:20641]

Not placed at a step:
Other members. Genes: hisZ (BX592_11544, A0A4R8LKI6)

Pathway: L-histidine biosynthesis (amino-acid biosynthesis) in Paraburkholderia rhizosphaerae.
